# D-Amino acid metabolism - Paracoccus stylophorae
KEGG pathway pstl00470
Organism: Paracoccus stylophorae (Prokaryotes > Bacteria > Alphaproteobacteria > Paracoccus)
Derived from the reference map by orthology, which does not show that the pathway is active here.
Class: Metabolism > Metabolism of other amino acids

[Reactions]
* D-Ornithine <=> 5-Amino-2-oxopentanoic acid. D-Ornithine + 2-Oxo acid <=> 5-Amino-2-oxopentanoic acid + D-Amino acid (R02459, EC 2.6.1.21). Catalysed by D-alanine transaminase: JHW45_12800.
* D-Arginine <=> 5-Guanidino-2-oxopentanoate. D-Arginine + 2-Oxo acid <=> 5-Guanidino-2-oxopentanoate + D-Amino acid (R02924, EC 2.6.1.21). Catalysed by D-alanine transaminase: JHW45_12800.
* L-Alanine <=> D-Alanine (R00401, EC 5.1.1.1). Catalysed by alanine racemase: alr (JHW45_08895).
* D-Alanine <=> Pyruvate. D-Alanine + 2-Oxoglutarate <=> Pyruvate + D-Glutamate (R01148, EC 2.6.1.21). Catalysed by D-alanine transaminase: JHW45_12800.
* D-Alanine => D-Alanyl-D-alanine. ATP + 2 D-Alanine <=> ADP + Orthophosphate + D-Alanyl-D-alanine (R01150, EC 6.3.2.4). Catalysed by D-alanine-D-alanine ligase: JHW45_05210.
* D-Alanine <=> Pyruvate. D-Amino acid + Pyruvate <=> 2-Oxo acid + D-Alanine (R01344, EC 2.6.1.21). Catalysed by D-alanine transaminase: JHW45_12800.
* D-Glutamine => D-Glutamate. D-Glutamine + H2O <=> D-Glutamate + Ammonia (R01579, EC 3.5.1.2). Catalysed by glutaminase: JHW45_07500; phosphoribosylformylglycinamidine synthase subunit PurQ / glutaminase: purQ (JHW45_13400).
* D-Glutamate => UDP-N-acetylmuramoyl-L-alanyl-D-glutamate. ATP + UDP-N-acetylmuramoyl-L-alanine + D-Glutamate <=> ADP + Orthophosphate + UDP-N-acetylmuramoyl-L-alanyl-D-glutamate (R02783, EC 6.3.2.9). Catalysed by UDP-N-acetylmuramoylalanine--D-glutamate ligase: JHW45_04765.
* L-Glutamate <=> D-Glutamate (R00260, EC 5.1.1.3). Catalysed by glutamate racemase: JHW45_08770.
* D-Phenylalanine <=> Phenylpyruvate. D-Phenylalanine + 2-Oxoglutarate <=> Phenylpyruvate + D-Glutamate (R01582, EC 2.6.1.21). Catalysed by D-alanine transaminase: JHW45_12800.
* LL-2,6-Diaminoheptanedioate <=> meso-2,6-Diaminoheptanedioate (R02735, EC 5.1.1.7). Catalysed by diaminopimelate epimerase: JHW45_01975.
* meso-2,6-Diaminoheptanedioate => L-Lysine. meso-2,6-Diaminoheptanedioate <=> L-Lysine + CO2 (R00451, EC 4.1.1.20). Catalysed by diaminopimelate decarboxylase: JHW45_10320, lysA (JHW45_03300).
* D-Lysine => 6-Amino-2-oxohexanoate. D-Lysine + 2-Oxo acid <=> 6-Amino-2-oxohexanoate + D-Amino acid (R02851, EC 2.6.1.21). Catalysed by D-alanine transaminase: JHW45_12800.
